Gut microbiome atlas model msp_1777: D-Glutamine and D-glutamate metabolism
Organism: unclassified Lachnospiraceae (metagenomic species pangenome msp_1777)
3 reactions.
The model file names no subsystems; reactions are grouped by the subsystem or pathway that their identifiers have in BiGG, VMH, KEGG or MetaCyc, so a group may be only a fragment of its pathway.

reaction | equation | compartment | EC | gene rule | PMID
rxn00193: L-Glutamate racemase | L-Glutamate <-> D-Glutamate | cytosol | 5.1.1.3 | - | -
rxn02008: UDP-N-acetylmuramoyl-L-alanine:D-glutamate ligase(ADP-forming) | ATP + D-Glutamate + UDP-N-acetylmuramoyl-L-alanine -> ADP + Phosphate + H+ + UDP-N-acetylmuramoyl-L-alanyl-D-glutamate | cytosol | 6.3.2.9 | - | -
rxn02286: UDP-N-acetylmuramate:L-alanine ligase (ADP-forming) | ATP + L-Alanine + UDP-MurNAc -> ADP + Phosphate + H+ + UDP-N-acetylmuramoyl-L-alanine | cytosol | 6.3.2.8 | - | -